Mureine biosynthesis in Candidatus Dadabacteria bacterium

Genome GCA_014075295.1 (Other_Bacteria); 11 of 11 orthologous groups present.

- MurA, UDP-N-acetylglucosamine enolpyruvyl transferase (COG0766; EC 2.5.1.7): GKS04_01675 (QMU55898.1, 418 aa)
- MurB, UDP-N-acetylmuramate dehydrogenase (COG0812; 1.3.1.98): GKS04_00295 (QMU55638.1, 295 aa)
- MurC, UDP-N-acetylmuramate-alanine ligase (COG0773; EC 6.3.2.8): GKS04_00300 (QMU55639.1, 455 aa)
- MurD, UDP-N-acetylmuramoylalanine-D-glutamate ligase (COG0771; EC 6.3.2.9): GKS04_00315 (QMU55642.1, 445 aa)
- MurE, UDP-N-acetylmuramyl tripeptide synthase (COG0769; EC 6.3.2.13): GKS04_00330 (QMU55645.1, 506 aa)
- MurF, UDP-N-acetylmuramyl pentapeptide synthase (COG0770; EC 6.3.2.10): GKS04_00325 (QMU55644.1, 454 aa)
- Rfe, UDP-N-acetylmuramyl pentapeptide phosphotransferase/UDP-N-acetylglucosamine-1-phosphate transferase (COG0472; EC 2.7.8.13): GKS04_00320 (QMU55643.1, 372 aa)
- MurG, UDP-N-acetylglucosamine:LPS N-acetylglucosamine transferase (COG0707; EC 2.4.1.227): GKS04_00305 (QMU55640.1, 365 aa)
- MurI, Glutamate racemase (COG0796; EC 5.1.1.3): GKS04_03775 (QMU56279.1, 266 aa)
- DdlA, D-alanine-D-alanine ligase (COG1181; EC 6.3.2.4): GKS04_03285 (QMU56190.1, 371 aa)
- Alr, Alanine racemase (COG0787; EC 5.1.1.1): GKS04_05070 (QMU56499.1, 394 aa)
